Gluconeogenesis in Candidatus Finniella inopinata

Class: Carbohydrate biosynthesis. Proteins placed by automatic annotation (unreviewed entries).

Member: triose-phosphate isomerase (EC 5.3.1.1). Genes: tpiA (EQU50_03795, A0A4Q7DJ61)
  D-glyceraldehyde 3-phosphate = dihydroxyacetone phosphate [RHEA:18585]
